DUMP biosynthesis in Tissierella pigra

Class: Pyrimidine metabolism. Proteins placed by automatic annotation (unreviewed entries).

Sub-pathway: dUMP from dCTP (dUTP route)
Step 2 of 2: dUTP diphosphatase (EC 3.6.1.23). Genes: dut (FYJ83_00650, A0A6N7XRE1)
  dUTP + H2O = dUMP + diphosphate + H(+) [RHEA:10248]
